Pathway: Cysteine and methionine metabolism - Thermococcus argininiproducens
KEGG pathway thei00270
Organism: Thermococcus argininiproducens (Prokaryotes > Archaea > Methanobacteriota > Thermococcus)
Projected from a reference pathway through KEGG orthologs, so not all of it need apply to this organism.
Class: Metabolism > Amino acid metabolism

Cysteine and methionine are sulfur-containing amino acids. Cysteine is synthesized from serine through different pathways in different organism groups. In bacteria and plants, cysteine is converted from serine (via acetylserine) by transfer of hydrogen sulfide. In animals, methionine-derived homocysteine is used as sulfur source and its condensation product with serine (cystathionine) is converted to cysteine. Cysteine is metabolized to pyruvate in multiple routes. Methionine is an essential amino acid, which animals cannot synthesize. In bacteria and plants, methionine is synthesized from aspartate. S-Adenosylmethionine (SAM), synthesized from methionine and ATP, is a methyl group donor in many important transfer reactions including DNA methylation for regulation of gene expression. SAM may also be used to regenerate methionine in the methionine salvage pathway.

[Cysteine biosynthesis, homocysteine + serine => cysteine (module M00338, complete in this genome)]
Step 1: L-Serine + L-Homocysteine => L-Cystathionine. L-Serine + L-Homocysteine <=> L-Cystathionine + H2O (R01290, EC 4.2.1.22). Catalysed by cystathionine beta-synthase: K1720_01260.
Step 2: L-Cystathionine <=> L-Cysteine. L-Cystathionine + H2O <=> L-Cysteine + Ammonia + 2-Oxobutanoate (R01001, EC 4.4.1.1). Catalysed by cystathionine gamma-lyase: K1720_01265.

[Methionine biosynthesis, aspartate => homoserine => methionine (module M00017, partly present)]
Step 1: L-Aspartate => 4-Phospho-L-aspartate. ATP + L-Aspartate <=> ADP + 4-Phospho-L-aspartate (R00480, EC 2.7.2.4). Catalysed by aspartate kinase: K1720_00575.
Step 2: 4-Phospho-L-aspartate => L-Aspartate 4-semialdehyde. L-Aspartate 4-semialdehyde + Orthophosphate + NADP+ <=> 4-Phospho-L-aspartate + NADPH + H+ (R02291, EC 1.2.1.11). Catalysed by aspartate-semialdehyde dehydrogenase: asd (K1720_00560).
Step 3: L-Aspartate 4-semialdehyde <=> L-Homoserine. L-Homoserine + NAD+ <=> L-Aspartate 4-semialdehyde + NADH + H+ (R01773, EC 1.1.1.3). Catalysed by homoserine dehydrogenase: K1720_10585. Alternatively: L-Homoserine + NADP+ <=> L-Aspartate 4-semialdehyde + NADPH + H+ (R01775, EC 1.1.1.3). Catalysed by homoserine dehydrogenase: K1720_10585.
Step 4: L-Homoserine <=> O-Succinyl-L-homoserine. Reaction R01777. No gene is listed for this step.
Step 5: O-Succinyl-L-homoserine => L-Cystathionine. Reaction R03260. No gene is listed for this step.
Step 6: From the product of step 3: L-Homoserine => O-Phospho-L-homoserine. ATP + L-Homoserine <=> ADP + O-Phospho-L-homoserine (R01771, EC 2.7.1.39). Catalysed by homoserine kinase: K1720_00570.
Step 7: O-Phospho-L-homoserine => L-Cystathionine. Reaction R13363. No gene is listed for this step.
Step 8: L-Cystathionine => L-Homocysteine. Reaction R01286. No gene is listed for this step.
Step 9: L-Homocysteine => L-Methionine. Reaction R00946 or R04405. No gene is listed for this step.

[Methionine degradation (module M00035, partly present)]
Step 1: L-Methionine => S-Adenosyl-L-methionine. Orthophosphate + Diphosphate + S-Adenosyl-L-methionine <=> ATP + L-Methionine + H2O (R00177, EC 2.5.1.6). Catalysed by S-adenosylmethionine synthetase: K1720_08060.
Step 2: S-Adenosyl-L-methionine => S-Adenosyl-L-homocysteine. Reaction R04858. No gene is listed for this step.
Step 3: S-Adenosyl-L-homocysteine => L-Homocysteine. S-Adenosyl-L-homocysteine + H2O <=> Adenosine + L-Homocysteine (R00192, EC 3.13.2.1). Catalysed by adenosylhomocysteinase: K1720_06440.
Step 4: L-Serine + L-Homocysteine => L-Cystathionine. Reaction R01290 (K1720_01260), as in step 1 of module M00338.

[Further reactions]
S-Adenosyl-L-methionine => S-Adenosylmethioninamine. S-Adenosyl-L-methionine + H+ <=> S-Adenosylmethioninamine + CO2 (R00178, EC 4.1.1.50). Catalysed by S-adenosylmethionine decarboxylase: speD (K1720_01900), speD (K1720_07385).
S-Adenosylmethioninamine => 5'-Methylthioadenosine. S-Adenosylmethioninamine + Putrescine <=> 5'-Methylthioadenosine + Spermidine (R01920, EC 2.5.1.16). Catalysed by spermidine synthase: speE (K1720_07390).
5'-Methylthioadenosine => S-Methyl-5-thio-D-ribose 1-phosphate. 5'-Methylthioadenosine + Orthophosphate <=> Adenine + S-Methyl-5-thio-D-ribose 1-phosphate (R01402, EC 2.4.2.28). Catalysed by 5'-methylthioadenosine phosphorylase: K1720_02640.
S-Methyl-5-thio-D-ribose 1-phosphate <=> S-Methyl-5-thio-D-ribulose 1-phosphate (R04420, EC 5.3.1.23). Catalysed by methylthioribose-1-phosphate isomerase: K1720_10470.
5'-Methylthioadenosine => 5'-S-Methyl-5'-thioinosine. 5'-Methylthioadenosine + H2O <=> 5'-S-Methyl-5'-thioinosine + Ammonia (R09660, EC 3.5.4.31). Catalysed by 5-methylthioadenosine/S-adenosylhomocysteine deaminase: K1720_02635, K1720_08130.
S-Inosyl-L-homocysteine => S-Adenosyl-L-homocysteine. S-Adenosyl-L-homocysteine + H2O <=> S-Inosyl-L-homocysteine + Ammonia (R00193, EC 3.5.4.28). Catalysed by 5-methylthioadenosine/S-adenosylhomocysteine deaminase: K1720_02635, K1720_08130.
L-Cysteine <=> Pyruvate. L-Cysteine + H2O <=> Hydrogen sulfide + Pyruvate + Ammonia (R00782, EC 4.4.1.1). Catalysed by cystathionine gamma-lyase: K1720_01265.
3-Sulfino-L-alanine => 3-Sulfinylpyruvate. 3-Sulfino-L-alanine + 2-Oxoglutarate <=> 3-Sulfinylpyruvate + L-Glutamate (R02619, EC 2.6.1.1). Catalysed by aspartate aminotransferase: K1720_09755.
L-Cysteine <=> Mercaptopyruvate. L-Cysteine + 2-Oxoglutarate <=> Mercaptopyruvate + Glutamate (R00896, EC 2.6.1.1). Catalysed by aspartate aminotransferase: K1720_09755.
L-Cysteate <=> 3-Sulfopyruvate. L-Cysteate + 2-Oxoglutarate <=> 3-Sulfopyruvate + L-Glutamate (R02433, EC 2.6.1.1). Catalysed by aspartate aminotransferase: K1720_09755.
L-Cystine => Thiocysteine. L-Cystine + H2O <=> Pyruvate + Ammonia + Thiocysteine (R02408, EC 4.4.1.1). Catalysed by cystathionine gamma-lyase: K1720_01265.
L-Serine => O-Phospho-L-serine. ADP + L-Serine <=> AMP + O-Phospho-L-serine (R12342, EC 2.7.1.226). Catalysed by L-serine kinase (ADP): K1720_07630.
O-Phospho-L-serine <=> 3-Phosphonooxypyruvate. O-Phospho-L-serine + 2-Oxoglutarate <=> 3-Phosphonooxypyruvate + L-Glutamate (R04173, EC 2.6.1.52). Catalysed by phosphoserine transaminase: K1720_00095.
3-Phosphonooxypyruvate <=> 3-Phospho-D-glycerate. 3-Phospho-D-glycerate + NAD+ <=> 3-Phosphonooxypyruvate + NADH + H+ (R01513, EC 1.1.1.95). Catalysed by D-3-phosphoglycerate dehydrogenase / 2-oxoglutarate reductase: K1720_08205.
(2R)-3-Sulfolactate <=> 3-Sulfopyruvate. (2R)-3-Sulfolactate + NAD+ <=> 3-Sulfopyruvate + NADH + H+ (R07136, EC 1.1.1.37). Catalysed by malate dehydrogenase: K1720_00795.

[Compounds on the reference map, across all species]
S-Adenosyl-L-methionine; S-Adenosyl-L-homocysteine; Pyruvate; L-Alanine; L-Aspartate; Glutathione; Sulfate; L-Serine; L-Methionine; Sulfite; L-Cysteine; 2-Oxobutanoate; L-Homocysteine; 5'-Methylthioadenosine; 3-Phospho-D-glycerate; L-Homoserine; Hydrogen sulfide; Methanethiol; L-Aspartate 4-semialdehyde; L-Cystine; L-Cysteate; 3-Sulfino-L-alanine; D-Cysteine; Mercaptopyruvate; O-Acetyl-L-serine; O-Phospho-L-serine; O-Acetyl-L-homoserine; O-Succinyl-L-homoserine; S-Adenosylmethioninamine; 4-Methylthio-2-oxobutanoic acid; 1-Aminocyclopropane-1-carboxylate; L-Homocystine; Thiocysteine; Dehydroalanine; L-Cystathionine; (S)-2-Aminobutanoate; L-Methionine S-oxide; 4-Phospho-L-aspartate; 5-Methylthio-D-ribose; N-Formylmethionine; 3-Phosphonooxypyruvate; S-Inosyl-L-homocysteine; S-Ribosyl-L-homocysteine; S-Methyl-5-thio-D-ribose 1-phosphate; S-Methyl-5-thio-D-ribulose 1-phosphate; Nicotianamine; Aminoacyl-L-methionine; S-Glutathionyl-L-cysteine; 3-Sulfinylpyruvate; 3-Sulfopyruvate; 3-Mercaptolactate; S-Sulfo-L-cysteine; Ethylene; 3-(Methylthio)propanoate; Sulfur dioxide; 1-Deoxy-D-xylulose 5-phosphate; HSO3-; (S)-3-Sulfolactate; (2R)-3-Sulfolactate; 1,2-Dihydroxy-5-(methylthio)pent-1-en-3-one; 2,3-Diketo-5-methylthiopentyl-1-phosphate; 2-Hydroxy-3-keto-5-methylthiopentenyl-1-phosphate; N-Acyl-L-homoserine lactone; 5'-S-Methyl-5'-thioinosine; gamma-L-Glutamyl-L-2-aminobutyrate; Ophthalmate; S-Methyl-1-thio-D-xylulose 5-phosphate

[Modules complete in this genome]
Cysteine biosynthesis, homocysteine + serine => cysteine (M00338)

[Related pathways]
Glycolysis / Gluconeogenesis; Alanine, aspartate and glutamate metabolism; Glycine, serine and threonine metabolism; Valine, leucine and isoleucine biosynthesis; Glutathione metabolism; Pyruvate metabolism; Propanoate metabolism; Pantothenate and CoA biosynthesis; Terpenoid backbone biosynthesis; Sulfur metabolism
